N(7)-methylguanine-tRNA biosynthesis in Chlamydomonas incerta

Class: tRNA modification. Proteins placed by automatic annotation (unreviewed entries).

Member: tRNA (guanine(46)-N(7))-methyltransferase (EC 2.1.1.33). Genes: HXX76_003993 (A0A835TLZ1)
  guanosine(46) in tRNA + S-adenosyl-L-methionine = N(7)-methylguanosine(46) in tRNA + S-adenosyl-L-homocysteine [RHEA:42708]
